Biotin biosynthesis in Conchiformibius steedae

Class: Cofactor biosynthesis. Proteins placed by automatic annotation (unreviewed entries).

Sub-pathway: biotin from 7,8-diaminononanoate
Step 2 of 2: biotin synthase (EC 2.8.1.6). Genes: bioB (EII21_09245, A0A3P2A1S2)
  (4R,5S)-dethiobiotin + (sulfur carrier)-SH + 2 reduced [2Fe-2S]-[ferredoxin] + 2 S-adenosyl-L-methionine = (sulfur carrier)-H + biotin + 2 5'-deoxyadenosine + 2 L-methionine + 2 oxidized [2Fe-2S]-[ferredoxin] [RHEA:22060]
